Organism: Lachnotalea glycerini. Proteins placed by automatic annotation (unreviewed entries).

Sub-pathway: L-leucine from 3-methyl-2-oxobutanoate
Step 1 of 4: 2-isopropylmalate synthase (EC 2.3.3.13). Genes: leuA (CG710_013080, A0A371JDH2)
  3-methyl-2-oxobutanoate + acetyl-CoA + H2O = (2S)-2-isopropylmalate + CoA + H(+) [RHEA:21524]
Step 2 of 4: 3-isopropylmalate dehydratase (EC 4.2.1.33). Genes: leuD (CG710_013425, A0A255IDB5), leuC (CG710_013420, A0A371JDF3)
  (2R,3S)-3-isopropylmalate = (2S)-2-isopropylmalate [RHEA:32287]
Step 3 of 4: 3-isopropylmalate dehydrogenase (EC 1.1.1.85). Genes: leuB (CG710_017115, A0A371JBB7)
  (2R,3S)-3-isopropylmalate + NAD(+) = 4-methyl-2-oxopentanoate + CO2 + NADH [RHEA:32271]
Step 4 of 4: branched-chain-amino-acid transaminase (EC 2.6.1.42). Genes: CG710_009950 (A0A255INV7)
  L-leucine + 2-oxoglutarate = 4-methyl-2-oxopentanoate + L-glutamate [RHEA:18321]
  L-isoleucine + 2-oxoglutarate = (S)-3-methyl-2-oxopentanoate + L-glutamate [RHEA:24801]
  L-valine + 2-oxoglutarate = 3-methyl-2-oxobutanoate + L-glutamate [RHEA:24813]

Pathway: L-leucine biosynthesis (amino-acid biosynthesis) in Lachnotalea glycerini.
